Cell cycle organisation > DNA replication > maturation
Selaginella moellendorffii, MapMan bin assignment (PLAZA 5.0)

Identifier: 13.2.4
Parent bin: Cell cycle organisation > DNA replication
Child terms with annotated genes: Cell cycle organisation > DNA replication > maturation > ribonuclease H2 complex (3); Cell cycle organisation > DNA replication > maturation > flap structure-specific endonuclease (FEN1) (1); Cell cycle organisation > DNA replication > maturation > DNA ligase (LIG1) (1)

Cell cycle organisation > DNA replication > maturation > ribonuclease H2 complex (3):
SMO115G0061, SMO347G0320, SMO367G1186

Cell cycle organisation > DNA replication > maturation > flap structure-specific endonuclease (FEN1) (1):
SMO201G0085

Cell cycle organisation > DNA replication > maturation > DNA ligase (LIG1) (1):
SMO134G0141
